Tetrahydrofolate biosynthesis in Enterococcus phoeniculicola ATCC BAA-412

Class: Cofactor biosynthesis. Proteins placed by automatic annotation (unreviewed entries).

Sub-pathway: 5,6,7,8-tetrahydrofolate from 7,8-dihydrofolate
Step 1 of 1: dihydrofolate reductase (EC 1.5.1.3). Genes: UC3_02035 (R3TPQ8)
  (6S)-5,6,7,8-tetrahydrofolate + NADP(+) = 7,8-dihydrofolate + NADPH + H(+) [RHEA:15009]

Not placed at a step:
Other members. Genes: UC3_00616 (R3U2L3)
